Pathway: Pantothenate and CoA biosynthesis - Streptomyces leeuwenhoekii
KEGG pathway sle00770
Organism: Streptomyces leeuwenhoekii (Prokaryotes > Bacteria > Actinomycetota > Streptomyces)
The steps and any description are KEGG's general ones. This genome's genes are matched to them by orthology.
Class: Metabolism > Metabolism of cofactors and vitamins

[Coenzyme A biosynthesis, pantothenate => CoA (module M00120, complete in this genome)]
Step 1: Pantothenate => D-4'-Phosphopantothenate. ATP + Pantothenate <=> ADP + D-4'-Phosphopantothenate (R03018, EC 2.7.1.33). Catalysed by type I pantothenate kinase: sle_29270; type III pantothenate kinase: sle_32040.
Step 2: D-4'-Phosphopantothenate => (R)-4'-Phosphopantothenoyl-L-cysteine. CTP + D-4'-Phosphopantothenate + L-Cysteine <=> CMP + Diphosphate + (R)-4'-Phosphopantothenoyl-L-cysteine (R04231, EC 6.3.2.5). Catalysed by phosphopantothenoylcysteine decarboxylase / phosphopantothenate---cysteine ligase: sle_56320.
Step 3: (R)-4'-Phosphopantothenoyl-L-cysteine => Pantetheine 4'-phosphate. (R)-4'-Phosphopantothenoyl-L-cysteine <=> Pantetheine 4'-phosphate + CO2 (R03269, EC 4.1.1.36). Catalysed by phosphopantothenoylcysteine decarboxylase / phosphopantothenate---cysteine ligase: sle_56320.
Step 4: Pantetheine 4'-phosphate <=> Dephospho-CoA. ATP + Pantetheine 4'-phosphate <=> Diphosphate + Dephospho-CoA (R03035, EC 2.7.7.3). Catalysed by pantetheine-phosphate adenylyltransferase: sle_20850.
Step 5: Dephospho-CoA => CoA. ATP + Dephospho-CoA <=> ADP + CoA (R00130, EC 2.7.1.24). Catalysed by dephospho-CoA kinase: sle_51430.

[Pantothenate biosynthesis, valine/L-aspartate => pantothenate (module M00119, partly present)]
Step 1: L-Valine <=> 3-Methyl-2-oxobutanoic acid. L-Valine + 2-Oxoglutarate <=> 3-Methyl-2-oxobutanoic acid + L-Glutamate (R01214, EC 2.6.1.42). Catalysed by branched-chain amino acid aminotransferase: sle_55630, sle_21300.
Step 2: 3-Methyl-2-oxobutanoic acid => 2-Dehydropantoate. 5,10-Methylenetetrahydrofolate + 3-Methyl-2-oxobutanoic acid + H2O <=> Tetrahydrofolate + 2-Dehydropantoate (R01226, EC 2.1.2.11). Catalysed by 3-methyl-2-oxobutanoate hydroxymethyltransferase: sle_49150.
Step 3: 2-Dehydropantoate <=> (R)-Pantoate. Reaction R02472. No gene is listed for this step.
Step 4: New starting compound: L-Aspartate => beta-Alanine. L-Aspartate <=> beta-Alanine + CO2 (R00489, EC 4.1.1.11). Catalysed by aspartate 1-decarboxylase: sle_07380.
Step 5: (R)-Pantoate + beta-Alanine => Pantothenate. ATP + (R)-Pantoate + beta-Alanine <=> AMP + Diphosphate + Pantothenate (R02473, EC 6.3.2.1). Catalysed by pantoate--beta-alanine ligase: sle_32070.

[Further reactions]
* 3-Aminopropanal => beta-Alanine. 3-Aminopropanal + NAD+ + H2O <=> beta-Alanine + NADH + H+ (R00904, EC 1.2.1.3). Catalysed by aldehyde dehydrogenase (NAD+): sle_27650, sle_64720, sle_54100, sle_32380.
* CoA + Apo-[acyl-carrier protein] => Acyl-carrier protein + Adenosine 3',5'-bisphosphate. CoA + Apo-[acyl-carrier protein] <=> Adenosine 3',5'-bisphosphate + Acyl-carrier protein (R01625, EC 2.7.8.7, 2.7.8.-). Catalysed by holo-[acyl-carrier protein] synthase: sle_29250; 4'-phosphopantetheinyl transferase: sle_03350.
* Pyruvate => (S)-2-Acetolactate. (S)-2-Acetolactate + CO2 <=> 2 Pyruvate (R00226, EC 2.2.1.6). Catalysed by acetolactate synthase I/II/III large subunit: sle_21470, sle_03050, sle_44740; acetolactate synthase I/III small subunit: sle_21460.
* (S)-2-Acetolactate => (R)-2,3-Dihydroxy-3-methylbutanoate. (R)-2,3-Dihydroxy-3-methylbutanoate + NADP+ <=> (S)-2-Acetolactate + NADPH + H+ (R04439, EC 1.1.1.86). Catalysed by ketol-acid reductoisomerase: sle_21450.
* (R)-2,3-Dihydroxy-3-methylbutanoate => 3-Methyl-2-oxobutanoic acid. (R)-2,3-Dihydroxy-3-methylbutanoate <=> 3-Methyl-2-oxobutanoic acid + H2O (R04441, EC 4.2.1.9). Catalysed by dihydroxy-acid dehydratase: sle_31780.
* 5,6-Dihydrouracil => 3-Ureidopropionate. 5,6-Dihydrouracil + H2O <=> 3-Ureidopropionate (R02269, EC 3.5.2.2). Catalysed by dihydropyrimidinase: sle_13610.
* 3-Ureidopropionate => beta-Alanine. 3-Ureidopropionate + H2O <=> beta-Alanine + CO2 + Ammonia (R00905, EC 3.5.1.6). Catalysed by beta-ureidopropionase: sle_13630.
* Pantetheine => Pantetheine 4'-phosphate. ATP + Pantetheine <=> ADP + Pantetheine 4'-phosphate (R02971, EC 2.7.1.33). Catalysed by type I pantothenate kinase: sle_29270; type III pantothenate kinase: sle_32040.
* N-((R)-Pantothenoyl)-L-cysteine => (R)-4'-Phosphopantothenoyl-L-cysteine. ATP + N-((R)-Pantothenoyl)-L-cysteine <=> ADP + (R)-4'-Phosphopantothenoyl-L-cysteine (R04391, EC 2.7.1.33). Catalysed by type I pantothenate kinase: sle_29270; type III pantothenate kinase: sle_32040.

[Modules complete in this genome]
* Valine/isoleucine biosynthesis, pyruvate => valine / 2-oxobutanoate => isoleucine (M00019)
* Coenzyme A biosynthesis, pantothenate => CoA (M00120)
